Organism: Hymenobacter psychrophilus. Proteins placed by automatic annotation (unreviewed entries).

Member: glutathione gamma-glutamate hydrolase (EC 3.4.19.13); gamma-glutamyltransferase (EC 2.3.2.2). Genes: SAMN04488069_105145 (A0A1H3GUD6)
  glutathione + H2O = L-cysteinylglycine + L-glutamate [RHEA:28807]
  an N-terminal (5-L-glutamyl)-[peptide] + an alpha-amino acid = 5-L-glutamyl amino acid + an N-terminal L-alpha-aminoacyl-[peptide] [RHEA:23904]
  an S-substituted glutathione + H2O = an S-substituted L-cysteinylglycine + L-glutamate [RHEA:59468]

Pathway: glutathione metabolism (sulfur metabolism) in Hymenobacter psychrophilus.
